Pathway: Pinene, camphor and geraniol degradation - Haloterrigena turkmenica
KEGG pathway htu00907
Organism: Haloterrigena turkmenica (Prokaryotes > Archaea > Methanobacteriota > Haloterrigena)
Derived from the reference map by orthology, which does not show that the pathway is active here.
Class: Metabolism > Metabolism of terpenoids and polyketides

[Reactions]
* 7-Methyl-3-oxo-6-octenoyl-CoA => 5-Methylhex-4-enoyl-CoA. 7-Methyl-3-oxo-6-octenoyl-CoA + CoA <=> 5-Methylhex-4-enoyl-CoA + Acetyl-CoA (R08091, EC 2.3.1.16). Catalysed by acetyl-CoA acyltransferase: Htur_0389, Htur_1431.
* 5-Methyl-3-oxo-4-hexenoyl-CoA => 3-Methylcrotonyl-CoA. 5-Methyl-3-oxo-4-hexenoyl-CoA + CoA <=> 3-Methylcrotonyl-CoA + Acetyl-CoA (R08095, EC 2.3.1.16). Catalysed by acetyl-CoA acyltransferase: Htur_0389, Htur_1431.
* Links (R)-(+)-Citronellal and Citronellate. (R)-(+)-Citronellal + NAD+ + H2O <=> Citronellate + NADH + H+ (R08087, EC 1.2.1.-). Catalysed by citronellol/citronellal dehydrogenase: Htur_3005.
* Links (S)-(-)-Citronellal and Citronellate. (S)-(-)-Citronellal + NAD+ + H2O <=> Citronellate + NADH + H+ (R08096, EC 1.2.1.-). Catalysed by citronellol/citronellal dehydrogenase: Htur_3005.
* Links beta-Citronellol and (R)-(+)-Citronellal. beta-Citronellol + NAD+ <=> (R)-(+)-Citronellal + NADH + H+ (R10125, EC 1.1.1.-). Catalysed by citronellol/citronellal dehydrogenase: Htur_3005.
* Links (-)-Citronellol and (S)-(-)-Citronellal. (-)-Citronellol + NAD+ <=> (S)-(-)-Citronellal + NADH + H+ (R10126, EC 1.1.1.-). Catalysed by citronellol/citronellal dehydrogenase: Htur_3005.
